Organism: Puma concolor. Proteins placed by automatic annotation (unreviewed entries).

Other members. Genes: UBA3 (A0A6P6H9I5), NAE1 (A0A6P6HKD4)

Pathway: protein neddylation (protein modification) in Puma concolor.
